Cysteine biosynthesis in Permianibacter aggregans HW001

Genome GCF_009756665.1 (Gammaproteobacteria); 7 of 8 orthologous groups present.

- CysN, Sulfate adenylyltransferase large subunit (COG2895; EC 2.7.7.4): E2H98_RS02735 (WP_133587561.1, 630 aa)
- CysC, Adenylylsulfate kinase (COG0529; EC 2.7.1.25): E2H98_RS02735 (WP_133587561.1, 630 aa)
- CysH, Phosphoadenylyl sulfate (PAPS) reductase (COG0175; EC 1.8.4.8): E2H98_RS02730 (WP_269769314.1, 300 aa), E2H98_RS07310 (WP_133588411.1, 235 aa)
- CysJ, Sulfite reductase alpha subunit (flavoprotein) (COG0369; EC 1.8.1.2): E2H98_RS07300 (WP_198325257.1, 601 aa), E2H98_RS07355 (WP_162848151.1, 848 aa)
- CysI, Sulfite reductase beta subunit (hemoprotein) (COG0155; EC 1.8.1.2): E2H98_RS07305 (WP_133588413.1, 553 aa)
- CysE, Serine acetyltransferase (COG1045; EC 2.3.1.30): E2H98_RS02220 (WP_133592909.1, 251 aa)
- CysK, Cysteine synthase (COG0031; EC 2.5.1.47): E2H98_RS04205 (WP_133591637.1, 359 aa), E2H98_RS09675 (WP_133592007.1, 321 aa)
Not found in this genome: MET3 (COG2046)
